# Circadian rhythm - plant - Aegilops tauschii (wheat D)
KEGG pathway ats04712
Organism: Aegilops tauschii (wheat D) (Eukaryotes > Plants > Monocots > Grass family)
The steps and any description are KEGG's general ones. This genome's genes are matched to them by orthology.
Class: Organismal Systems > Environmental adaptation

The circadian system is an endogenous rhythm with the period of about 24 hours to provide temporal organization of biological activity. In Arabidopsis the circadian oscillator at the core of this system is composed of the interlocked feedback loop formed by the major transcriptional factors CCA1 (circadian clock associated), LHY (late elongated hypocotyl) and TOC1 (timing of cab), a pseudo response regulator (PRR). The morning-expressed CCA1/LHY Myb transcription factors suppress TOC1 expression by binding to its promoter. Moreover, CCA1/LHY activates the expression of PRR7/9 in the morning and then PRR7/9 repress the transcription of CCA1/LHY during the rest of the day. By contrast, the evening-expressed TOC1 activates the expression of CCA1/LHY.

Interactions and regulation (reference wiring, genes placed by orthology):
  Key: -> activation, -| inhibition, => induced expression, =| repressed expression, --- binding, -+- dissociation, ..> indirect effect, -/- lost interaction, ... state change.
  the complex of 109770216 [PHYB] + 109750422 [PIF3] => 109781264 [LHY]
  109781264 [LHY] =| 109758229 [TOC1]; 109749871 [TCP21] group (109749871 [TCP21], 109771363 [TCP21], 109764353 [TCP21], 109731797 [TCP21])
  109758229 [TOC1] -| 109749871 [TCP21] group
  109758229 [TOC1] =| 109777900 [GI]
  109750422 [PIF3] --- 109770216 [PHYB]
  109776843 [ELF3] -| 109770216 [PHYB]
  109770216 [PHYB] ... 109770216 [PHYB]
  109761523 [PRR7]/109785674 [PRR7] =| 109781264 [LHY]
  109778146 [PRR5]/109763850 [PRR5] =| 109781264 [LHY]
  109773192 [PHYA] ... 109773192 [PHYA]
  109750422 [PIF3] --- 109773192 [PHYA]
  109764656 [CRY1]/109765681 [CRY1]/109773177 [CRY2] -| the complex of 109785984 [RFWD2]/109763053 [RFWD2] + 109776843 [ELF3]; the complex of 109785984 [RFWD2]/109763053 [RFWD2] + 109736903 [SPA1_2]/109768102 [SPA3_4]
  the complex of 109785984 [RFWD2]/109763053 [RFWD2] + 109736903 [SPA1_2]/109768102 [SPA3_4] -| 109772556 [HY5]/109774451 [HY5]/109780033 [HY5] (ubiquitination)
  the complex of 109785984 [RFWD2]/109763053 [RFWD2] + 109776843 [ELF3] -| 109777900 [GI] (ubiquitination)
  109777900 [GI] -> 109777900 [GI]; the complex of 109782490 [ZTL]/109753495 [ZTL] + 109777900 [GI]
  the complex of 109782490 [ZTL]/109753495 [ZTL] + 109777900 [GI] -| 109758229 [TOC1] (ubiquitination)

Genes:
  109770216: phytochrome B isoform X1 [K12121]
  109773192: phytochrome A type 3 [K12120]
  109750422: transcription factor APG-like [K12126]
  109776843: ELF3-like protein 2 [K12125]
  109761523: two-component response regulator-like PRR37 isoform X1 [K12129]
  109785674: two-component response regulator-like PRR73 [K12129]
  109778146: two-component response regulator-like PRR95 [K12130]
  109763850: two-component response regulator-like APRR3 isoform X1 [K12130]
  109781264: protein LHY [K12133]
  109751515: casein kinase II subunit alpha-2-like [K03097; EC 2.7.11.1]
  109765969: casein kinase II subunit alpha-2-like [K03097; EC 2.7.11.1]
  109756860: casein kinase II subunit alpha-2 isoform X1 [K03097; EC 2.7.11.1]
  109763006: casein kinase II subunit alpha-2-like [K03097; EC 2.7.11.1]
  109787364: putative casein kinase II subunit beta-4 [K03115]
  109756364: casein kinase II subunit beta-1-like [K03115]
  109774202: putative casein kinase II subunit beta-4 isoform X1 [K03115]
  109742963: putative casein kinase II subunit beta-4 [K03115]
  109749871: transcription factor TCP15-like [K16221]
  109771363: transcription factor TCP21-like [K16221]
  109764353: transcription factor TCP7-like [K16221]
  109731797: transcription factor TCP7-like [K16221]
  109758229: two-component response regulator-like PRR1 [K12127]
  109782490: adagio-like protein 1 [K12115]
  109753495: putative adagio-like protein 2 [K12115]
  109777900: protein GIGANTEA [K12124]
  109739868: chalcone synthase 2 [K00660; EC 2.3.1.74]
  109739869: chalcone synthase 2-like [K00660; EC 2.3.1.74]
  109758766: chalcone synthase 2-like [K00660; EC 2.3.1.74]
  109780460: chalcone synthase 2-like [K00660; EC 2.3.1.74]
  109768285: chalcone synthase 2-like [K00660; EC 2.3.1.74]
  109768286: chalcone synthase 2-like [K00660; EC 2.3.1.74]
  109787049: chalcone synthase 2-like [K00660; EC 2.3.1.74]
  109743740: chalcone synthase 2-like [K00660; EC 2.3.1.74]
  109775497: chalcone synthase 2-like [K00660; EC 2.3.1.74]
  109775499: chalcone synthase 2-like [K00660; EC 2.3.1.74]
  109775501: chalcone synthase 2-like [K00660; EC 2.3.1.74]
  109743836: chalcone synthase 2-like [K00660; EC 2.3.1.74]
  109752472: chalcone synthase 2 [K00660; EC 2.3.1.74]
  109752473: chalcone synthase 2-like [K00660; EC 2.3.1.74]
  109752474: chalcone synthase 2-like [K00660; EC 2.3.1.74]
  109764656: cryptochrome-1-like [K12118]
  109765681: cryptochrome-1-like [K12118]
  109773177: cryptochrome-1 [K12119]
  109785984: E3 ubiquitin-protein ligase COP1 [K10143; EC 2.3.2.27]
  109763053: WD repeat-containing protein RUP2-like [K10143; EC 2.3.2.27]
  109740259: protein FLOWERING LOCUS T-like [K16223]
  109773196: protein RICE FLOWERING LOCUS T 1-like [K16223]
  109786434: protein RICE FLOWERING LOCUS T 1-like [K16223]
  109779596: protein FLOWERING LOCUS T-like [K16223]
  109746452: protein FLOWERING LOCUS T-like [K16223]
  109736903: protein SUPPRESSOR OF PHYA-105 1-like [K16240]
  109768102: protein SPA1-RELATED 3-like [K26557]
  109772556: transcription factor HY5-like isoform X1 [K16241]
  109774451: transcription factor HY5-like [K16241]
  109780033: transcription factor HY5-like [K16241]
